Cytoskeleton organisation > microtubular network > microtubule dynamics > cortical microtubule organisation > regulatory protein (CORD)
Arabidopsis thaliana, MapMan bin assignment (PLAZA 5.0)

Identifier: 20.1.5.4.2
Parent bin: Cytoskeleton organisation > microtubular network > microtubule dynamics > cortical microtubule organisation

Genes assigned to this bin (7):
- AT1G08760 (GPI-anchored adhesin-like protein, putative (DUF936))
- AT1G23790 (dicer-like protein (DUF936))
- AT1G70340 (dicer-like protein (DUF936))
- AT2G31920 (elongation factor 1-delta, putative (DUF936))
- AT3G14170 (hypothetical protein (DUF936))
- AT3G19610 (hypothetical protein (DUF936))
- AT4G13370 (serine/arginine repetitive matrix protein, putative (DUF936))
